Pathway: Ubiquinone and other terpenoid-quinone biosynthesis - Phocoenobacter atlanticus
KEGG pathway patl00130
Organism: Phocoenobacter atlanticus (Prokaryotes > Bacteria > other Gammaproteobacteria > Phocoenobacter)
The steps and any description are KEGG's general ones. This genome's genes are matched to them by orthology.
Class: Metabolism > Metabolism of cofactors and vitamins

Ubiquinone (UQ), also called coenzyme Q, and plastoquinone (PQ) are electron carriers in oxidative phosphorylation and photosynthesis, respectively. The quinoid nucleus of ubiquinone is derived from the shikimate pathway; 4-hydroxybenzoate is directly formed from chorismate in bacteria, while it can be formed from either chorismate or tyrosine in yeast. The following biosynthesis of terpenoid moiety involves reactions of prenylation, decarboxylation, and three hydroxylations alternating with three methylations. The order of these reactions are somewhat different between bacteria and yeast. Phylloquinone (vitamin K1), menaquinone (vitamin K2), and tocopherol (vitamin E) are fat-soluble vitamins. Phylloquinone is a compound present in all photosynthetic plants serving as a cofactor for photosystem I-mediated electron transport. Menaquinone is an obligatory component of the electron-transfer pathway in bacteria.

## Ubiquinone biosynthesis, prokaryotes, chorismate (+ polyprenyl-PP) => ubiquinol (module M00117, complete in this genome)
Step 1: Chorismate <=> 4-Hydroxybenzoate. 4-Hydroxybenzoate + Pyruvate <=> Chorismate (R01302, EC 4.1.3.40). Catalysed by chorismate lyase: KGI96_09055.
Step 2: 4-Hydroxybenzoate + all-trans-Polyprenyl diphosphate => 4-Hydroxy-3-polyprenylbenzoate. all-trans-Polyprenyl diphosphate + 4-Hydroxybenzoate <=> 4-Hydroxy-3-polyprenylbenzoate + Diphosphate (R05000, EC 2.5.1.39). Catalysed by 4-hydroxybenzoate polyprenyltransferase: ubiA (KGI96_06250).
Step 3: 4-Hydroxy-3-polyprenylbenzoate => 2-Polyprenylphenol. 2-Polyprenylphenol + CO2 <=> 4-Hydroxy-3-polyprenylbenzoate (R04985, EC 4.1.1.98). Catalysed by 4-hydroxy-3-polyprenylbenzoate decarboxylase: ubiD (KGI96_09000); flavin prenyltransferase: KGI96_10950.
Step 4: 2-Polyprenylphenol => 2-Polyprenyl-6-hydroxyphenol. 2-Polyprenylphenol + NADPH + H+ + Oxygen <=> 2-Polyprenyl-6-hydroxyphenol + NADP+ + H2O (R08768, EC 1.14.13.240). Catalysed by 2-polyprenylphenol 6-hydroxylase: KGI96_00960.
Step 5: 2-Polyprenyl-6-hydroxyphenol => 2-Polyprenyl-6-methoxyphenol. 2-Polyprenyl-6-hydroxyphenol + S-Adenosyl-L-methionine <=> 2-Polyprenyl-6-methoxyphenol + S-Adenosyl-L-homocysteine (R08769, EC 2.1.1.222). Catalysed by 2-polyprenyl-6-hydroxyphenyl methylase / 3-demethylubiquinone-9 3-methyltransferase: ubiG (KGI96_06120).
Step 6: 2-Polyprenyl-6-methoxyphenol => 2-Methoxy-6-all-trans-polyprenyl-1,4-benzoquinol. 2-Polyprenyl-6-methoxyphenol + Oxygen <=> 2-Methoxy-6-all-trans-polyprenyl-1,4-benzoquinol + H2O (R12658, EC 1.14.13.-). Catalysed by 2-octaprenyl-6-methoxyphenol hydroxylase: ubiH (KGI96_08215).
Step 7: 2-Methoxy-6-all-trans-polyprenyl-1,4-benzoquinol => 5-Methoxy-2-methyl-3-(all-trans-polyprenyl)benzene-1,4-diol. S-Adenosyl-L-methionine + 2-Methoxy-6-all-trans-polyprenyl-1,4-benzoquinol <=> S-Adenosyl-L-homocysteine + 5-Methoxy-2-methyl-3-(all-trans-polyprenyl)benzene-1,4-diol (R09737, EC 2.1.1.201). Catalysed by demethylmenaquinone methyltransferase / 2-methoxy-6-polyprenyl-1,4-benzoquinol methylase: ubiE (KGI96_10490).
Step 8: 5-Methoxy-2-methyl-3-(all-trans-polyprenyl)benzene-1,4-diol => 3-Demethylubiquinol. 5-Methoxy-2-methyl-3-(all-trans-polyprenyl)benzene-1,4-diol + Reduced acceptor + Oxygen <=> 3-Demethylubiquinol + Acceptor + H2O (R12067, EC 1.14.99.60). Catalysed by 3-demethoxyubiquinol 3-hydroxylase: KGI96_10120.
Step 9: 3-Demethylubiquinol => Ubiquinol. S-Adenosyl-L-methionine + 3-Demethylubiquinol <=> S-Adenosyl-L-homocysteine + Ubiquinol (R12657, EC 2.1.1.64). Catalysed by 2-polyprenyl-6-hydroxyphenyl methylase / 3-demethylubiquinone-9 3-methyltransferase: ubiG.

## Menaquinone biosynthesis, chorismate (+ polyprenyl-PP) => menaquinol (module M00116, partly present)
Step 1: Chorismate <=> Isochorismate. Reaction R01717. No gene is listed for this step.
Step 2: Isochorismate => 2-Succinyl-5-enolpyruvyl-6-hydroxy-3-cyclohexene-1-carboxylate. Isochorismate + 2-Oxoglutarate <=> 2-Succinyl-5-enolpyruvyl-6-hydroxy-3-cyclohexene-1-carboxylate + CO2 (R08165, EC 2.2.1.9). Catalysed by 2-succinyl-5-enolpyruvyl-6-hydroxy-3-cyclohexene-1-carboxylate synthase: KGI96_09135.
Step 3: 2-Succinyl-5-enolpyruvyl-6-hydroxy-3-cyclohexene-1-carboxylate => (1R,6R)-6-Hydroxy-2-succinylcyclohexa-2,4-diene-1-carboxylate. 2-Succinyl-5-enolpyruvyl-6-hydroxy-3-cyclohexene-1-carboxylate <=> (1R,6R)-6-Hydroxy-2-succinylcyclohexa-2,4-diene-1-carboxylate + Pyruvate (R08166, EC 4.2.99.20). Catalysed by 2-succinyl-6-hydroxy-2,4-cyclohexadiene-1-carboxylate synthase: menH (KGI96_09140).
Step 4: (1R,6R)-6-Hydroxy-2-succinylcyclohexa-2,4-diene-1-carboxylate => 2-Succinylbenzoate. 2-Succinylbenzoate + H2O <=> (1R,6R)-6-Hydroxy-2-succinylcyclohexa-2,4-diene-1-carboxylate (R04031, EC 4.2.1.113). Catalysed by o-succinylbenzoate synthase: menC (KGI96_02585).
Step 5: 2-Succinylbenzoate => 2-Succinylbenzoyl-CoA. ATP + 2-Succinylbenzoate + CoA <=> AMP + Diphosphate + 2-Succinylbenzoyl-CoA (R04030, EC 6.2.1.26). Catalysed by o-succinylbenzoate---CoA ligase: menE (KGI96_04755).
Step 6: 2-Succinylbenzoyl-CoA <=> 1,4-Dihydroxy-2-naphthoyl-CoA. 2-Succinylbenzoyl-CoA <=> 1,4-Dihydroxy-2-naphthoyl-CoA + H2O (R07263, EC 4.1.3.36). Catalysed by naphthoate synthase: menB (KGI96_10210).
Step 7: 1,4-Dihydroxy-2-naphthoyl-CoA => 1,4-Dihydroxy-2-naphthoate. 1,4-Dihydroxy-2-naphthoyl-CoA + H2O <=> 1,4-Dihydroxy-2-naphthoate + CoA (R07262, EC 3.1.2.28). Catalysed by 1,4-dihydroxy-2-naphthoyl-CoA hydrolase: KGI96_09440.
Step 8: 1,4-Dihydroxy-2-naphthoate + all-trans-Polyprenyl diphosphate => Demethylmenaquinol. all-trans-Polyprenyl diphosphate + 1,4-Dihydroxy-2-naphthoate <=> Demethylmenaquinol + Diphosphate + CO2 (R10757, EC 2.5.1.74). Catalysed by 1,4-dihydroxy-2-naphthoate polyprenyltransferase: KGI96_07995.
Step 9: Demethylmenaquinol => Menaquinol. Demethylmenaquinol + S-Adenosyl-L-methionine <=> Menaquinol + S-Adenosyl-L-homocysteine (R09736, EC 2.1.1.163). Catalysed by demethylmenaquinone methyltransferase / 2-methoxy-6-polyprenyl-1,4-benzoquinol methylase: ubiE.

## Further reactions
  Links 2-Polyprenyl-3-methyl-6-methoxy-1,4-benzoquinone and 2-Polyprenyl-3-methyl-5-hydroxy-6-methoxy-1,4-benzoquinone. 2-Polyprenyl-3-methyl-6-methoxy-1,4-benzoquinone + Reduced acceptor + Oxygen <=> 2-Polyprenyl-3-methyl-5-hydroxy-6-methoxy-1,4-benzoquinone + Acceptor + H2O (R08775, EC 1.14.13.-). Catalysed by 3-demethoxyubiquinol 3-hydroxylase: KGI96_10120.
  2-Polyprenyl-6-methoxyphenol + Oxygen <=> 2-Polyprenyl-6-methoxy-1,4-benzoquinone + H2O (R08773, EC 1.14.13.-). Catalysed by 2-octaprenyl-6-methoxyphenol hydroxylase: ubiH.
  2-Polyprenyl-6-methoxy-1,4-benzoquinone + S-Adenosyl-L-methionine <=> 2-Polyprenyl-3-methyl-6-methoxy-1,4-benzoquinone + S-Adenosyl-L-homocysteine (R08774). Catalysed by demethylmenaquinone methyltransferase / 2-methoxy-6-polyprenyl-1,4-benzoquinol methylase: ubiE.

## Modules complete in this genome
  Ubiquinone biosynthesis, prokaryotes, chorismate (+ polyprenyl-PP) => ubiquinol (M00117)
